L-methionine biosynthesis via de novo pathway in Mesorhizobium prunaredense

Class: Amino-acid biosynthesis. Proteins placed by automatic annotation (unreviewed entries).

Sub-pathway: L-homocysteine from O-succinyl-L-homoserine
Step 1 of 1. Genes: metZ (BQ8794_200307, A0A1R3V5V0)
  O-succinyl-L-homoserine + hydrogen sulfide = L-homocysteine + succinate [RHEA:27826]

Sub-pathway: L-homoserine from L-aspartate
Step 1 of 3: aspartate kinase (EC 2.7.2.4). Genes: lysC (BQ8794_110011, A0A1R3V006)
  L-aspartate + ATP = 4-phospho-L-aspartate + ADP [RHEA:23776]
Step 2 of 3: aspartate-semialdehyde dehydrogenase (EC 1.2.1.11). Genes: asd (BQ8794_40356, A0A1R3VER7)
  L-aspartate 4-semialdehyde + phosphate + NADP(+) = 4-phospho-L-aspartate + NADPH + H(+) [RHEA:24284]

Sub-pathway: O-acetyl-L-homoserine from L-homoserine
Step 1 of 1: homoserine O-acetyltransferase (EC 2.3.1.31). Genes: metX (BQ8794_110097, A0A1R3V072)
  L-homoserine + acetyl-CoA = O-acetyl-L-homoserine + CoA [RHEA:13701]

Not placed at a step:
Other members. Genes: hom (BQ8794_90011, A0A1R3VIV3)
